Fluoropyrimidine activity
Organism: Rattus norvegicus. WikiPathways WP1601.
This pathway was inferred from Homo sapiens pathway WP1601.gpml (WP1601_r142310) with a 97.0% conversion rate.
Classified as: hepatocyte; drug pathway; cancer; cancer pathway

The main mechanism of 5-FU activation is conversion to fluorodeoxyuridine monophosphate (FdUMP), which inhibits the enzyme thymidylate synthase (TYMS). TYMS is an important part of the folate-homocysteine cycle and purine and pyrimidine synthesis. The conversion of 5-FU to FdUMP can occur via thymidylate phosphorylase (TYMP) to fluorodeoxyuridine (FUDR) and then by the action of thymidine kinase to FdUMP; or indirectly via fluorouridine monophosphate (FUMP) or fluroridine (FUR) to fluorouridine diphosphate (FUDP) and then ribonucleotide reductase action to FdUDP and FdUMP. FUDP and FdUDP can also be converted to FUTP and FdUTP and incorporated into RNA and DNA respectively which also contributes to the pharmacodynamic actions of fluoropyrimidines.

Sources: PharmGKB:Fluoropyrimidine Pharmacokinetics, PharmGKB:Fluoropyrimidine Pharmacodynamics, Wikipedia:Fluorouracil.

Proteins on this pathway have targeted assays available via the CPTAC Assay Portal.

How the pathway is wired (the order is not curated; it follows the arrows of the diagram):
1. Capecitabine is converted to 5-dFCR (catalysed by (Cesl1 (Ces1d), Ces2g))
2. 5-dFCR is converted to 5-dFUR (catalysed by Cda)
3. 5-dFUR is converted to 5-FU (catalysed by (Upp2, Upp1, Tymp (Sco2)))
4. 5-FU -- 5-fluorouracil (5-FU) (catalysed by (Abcg3l2, Abcc4))
5. 5-FU is converted to DHFU (catalysed by Dpyd)
6. 5-FU is converted to FUDR (catalysed by Tymp (Sco2))
7. 5-FU is converted to FUMP (catalysed by (Umps, Ppat))
8. 5-FU is converted to FUR (catalysed by (Upp1, Upp2))
9. 5-fluorouracil (5-FU) -- 5-FU (catalysed by Slc22a7)
10. DHFU is converted to FUPA (catalysed by Dpys)
11. FUPA is converted to FBAL (catalysed by Upb1)
12. FUDR is converted to FdUMP (catalysed by AC112350.1)
13. FdUMP -- FdUMP
14. FdUMP inhibits Tyms
15. FUMP is converted to FUDP
16. FUDP is converted to FdUDP (catalysed by (Rrm1, Rrm2))
17. FUDP is converted to FUTP
18. FdUDP is converted to FdUMP
19. FdUDP is converted to FdUTP
20. FdUTP -- FdUTP
21. FdUTP leads to DNA Incorporation (dashed line)
22. DNA Incorporation leads to [Apoptosis]
23. FUTP -- FUTP
24. FUTP leads to RNA Incorporation (dashed line)
25. RNA Incorporation leads to [Apoptosis]
26. FUR is converted to FUMP (catalysed by (Uck1, Uck2))
27. Tegafur is converted to 5-hydroxytegafur (catalysed by Cyp2a3)
28. 5-hydroxytegafur is converted to 5-FU
29. Leucovorin stimulates Tyms
30. dUMP is converted to dTMP (catalysed by Tyms)
31. [DNA Repair] leads to DNA Incorporation
32. 5,10-Methylenetetrahydrofolate is converted to Dihydrofolate
33. MIR29C inhibits Tdg (PMID 18390668)
34. 5-FU -- 5-FU (catalysed by (Abcc5, Abcc3, Abcc4))
35. 5-FU -- 5-FU (catalysed by Slc29a1)

Also drawn, without a connecting line: Tp53; Ercc2; Xrcc3; Smug1; Mthfr; Ggh; Dhfr; Fpgs

Members (34): Upp1, AC112350.1, Slc22a7, Abcc5, Dhfr, Cda, Tdg, Abcc3, Upp2, Dpyd, Mir29c, Fpgs, Abcc4, Smug1, Tyms, Sco2, Mthfr, Dpys, Rrm1, Umps, Uck1, Xrcc3, Ercc2, Ces1d, Uck2, Ggh, Cyp2a3, Abcg3l2, Tp53, Rrm2, Slc29a1, Upb1, Ppat, Ces2g

Compounds: 5-fluorouracil (5-FU) (CHEBI:46345), Capecitabine (CHEBI:31348), FUR, 5-dFUR (Wikidata Q1253473), dTMP (HMDB0001227), FUTP (PubChem-compound 10255482), FUPA (PubChem-compound 151244), FdUTP (PubChem-compound 503023), 5-hydroxytegafur, Tegafur (Chemspider 5193), Leucovorin (PubChem-compound 135403648), dUMP (HMDB0001409), 5-FU (CHEBI:46345), FUDP (PubChem-compound 46936877), FUMP (CAS 796-66-7), FBAL (PubChem-compound 13351), 5,10-Methylenetetrahydrofolate (Chemspider 97272), FdUDP (PubChem-compound 53882537), Dihydrofolate (HMDB0001056), FUDR (Wikidata Q5462356), FdUMP (PubChem-compound 8642), 5-dFCR (PubChem-compound 10037499), DHFU (PubChem-compound 121997)

Linked pathways: DNA Repair; Folate Cycle; Apoptosis
Diagram labels: Apical membrane; Liver cell; Reuptake; Basolateral membrane; Efflux Drug resistance; Cancer cell
Literature for components:
- Capecitabine: PMID 9849491
- 5-dFUR: PMID 11956089
- 5-hydroxytegafur: PMID 18172246
- Slc22a7: PMID 15901346
- Dhfr: PMID 15814641
- Leucovorin: PMID 18035049
- Smug1: PMID 17283124
- Tyms: PMID 15638735, 19402749, 16267625, 17716232, 18607850
- Mthfr: PMID 19144510
- [DNA Repair]: PMID 17549067, 18267032, 18357466
- [Folate Cycle]: PMID 19093176
- Abcg3l2: PMID 18820913, 18837291
- Tp53: PMID 18498133
- Slc29a1: PMID 18992248, 17695509
- DHFU: PMID 14555507, 1272473, 18075467
References:
- Longley DB et al. (1976) Incorporation of 3H-dibromodulcitol and 3H-dianhydrodulcitol into ascites tumor cells. Autoradiographic study. Neoplasma. PMID 1272473
- Gmeiner WH (2005) Novel chemical strategies for thymidylate synthase inhibition. Curr Med Chem. PMID 15638735
- Sakamoto E et al. (2008) Folylpolyglutamate synthase and gamma-glutamyl hydrolase regulate leucovorin-enhanced 5-fluorouracil anticancer activity. Biochem Biophys Res Commun. PMID 18035049
- Huang ZH et al. (2008) Prognostic role of p53 codon 72 polymorphism in gastric cancer patients treated with fluorouracil-based adjuvant chemotherapy. J Cancer Res Clin Oncol. PMID 18357466
- Yuan JH et al. (2008) Breast cancer resistance protein expression and 5-fluorouracil resistance. Biomed Environ Sci. PMID 18837291
- Boyer J et al. (2006) Pharmacogenomic identification of novel determinants of response to chemotherapy in colon cancer. Cancer Res. PMID 16510598
- Iacopetta B et al. (2008) Predicting clinical outcome of 5-fluorouracil-based chemotherapy for colon cancer patients: is the CpG island methylator phenotype the 5-fluorouracil-responsive subgroup? Int J Clin Oncol. PMID 19093176
- Ruzzo A et al. (2008) Pharmacogenetic profiling in patients with advanced colorectal cancer treated with first-line FOLFIRI chemotherapy. Pharmacogenomics J. PMID 17549067
- Tsujie M et al. (2007) Human equilibrative nucleoside transporter 1, as a predictor of 5-fluorouracil resistance in human pancreatic cancer. Anticancer Res. PMID 17695509
- van Kuilenburg AB et al. (2003) Dihydropyrimidinase deficiency and severe 5-fluorouracil toxicity. Clin Cancer Res. PMID 14555507
- Sobrero AF et al. (1997) Fluorouracil in colorectal cancer--a tale of two drugs: implications for biochemical modulation. J Clin Oncol. PMID 8996164
- Marsh S (2005) Thymidylate synthase pharmacogenetics. Invest New Drugs. PMID 16267625
- Diasio RB et al. (1989) Clinical pharmacology of 5-fluorouracil. Clin Pharmacokinet. PMID 2656050
- Karasawa H et al. (2009) Down-regulation of cIAP2 enhances 5-FU sensitivity through the apoptotic pathway in human colon cancer cells. Cancer Sci. PMID 19302291
- Gusella M et al. (2007) G>C SNP of thymidylate synthase with respect to colorectal cancer. Pharmacogenomics. PMID 17716232
- Jensen SA et al. (2008) Prognostic significance of numeric aberrations of genes for thymidylate synthase, thymidine phosphorylase and dihydrofolate reductase in colorectal cancer. Acta Oncol. PMID 18607850
- Sengupta S et al. (2008) MicroRNA 29c is down-regulated in nasopharyngeal carcinomas, up-regulating mRNAs encoding extracellular matrix proteins. Proc Natl Acad Sci U S A. PMID 18390668
- De Angelis PM et al. (2006) Cellular response to 5-fluorouracil (5-FU) in 5-FU-resistant colon cancer cell lines during treatment and recovery. Mol Cancer. PMID 16709241
- Huang MY et al. (2008) ERCC2 2251A>C genetic polymorphism was highly correlated with early relapse in high-risk stage II and stage III colorectal cancer patients: a preliminary study. BMC Cancer. PMID 18267032
- Kidd EA et al. (2005) Variance in the expression of 5-Fluorouracil pathway genes in colorectal cancer. Clin Cancer Res. PMID 15814641
- Peters EJ et al. (2009) Association of thymidylate synthase variants with 5-fluorouracil cytotoxicity. Pharmacogenet Genomics. PMID 19339911
- Wu X et al. (2006) Genetic variations in radiation and chemotherapy drug action pathways predict clinical outcomes in esophageal cancer. J Clin Oncol. PMID 16785472
- An Q et al. (2007) 5-Fluorouracil incorporated into DNA is excised by the Smug1 DNA glycosylase to reduce drug cytotoxicity. Cancer Res. PMID 17283124
- Kobayashi Y et al. (2005) Transport mechanism and substrate specificity of human organic anion transporter 2 (hOat2 [SLC22A7]). J Pharm Pharmacol. PMID 15901346
- Nordgard SH et al. (2008) Pathway based analysis of SNPs with relevance to 5-FU therapy: relation to intratumoral mRNA expression and survival. Int J Cancer. PMID 18498133
- Kunz C et al. (2009) Base excision by thymine DNA glycosylase mediates DNA-directed cytotoxicity of 5-fluorouracil. PLoS Biol. PMID 19402749
- Yen-Revollo JL et al. (2008) Can inhibiting dihydropyrimidine dehydrogenase limit hand-foot syndrome caused by fluoropyrimidines? Clin Cancer Res. PMID 18172246
- Thomas HR et al. (2007) Genetic regulation of dihydropyrimidinase and its possible implication in altered uracil catabolism. Pharmacogenet Genomics. PMID 18075467
- Humeniuk R et al. (2009) Decreased levels of UMP kinase as a mechanism of fluoropyrimidine resistance. Mol Cancer Ther. PMID 19383847
- De Mattia E et al. (2009) C677T and A1298C MTHFR polymorphisms, a challenge for antifolate and fluoropyrimidine-based therapy personalisation. Eur J Cancer. PMID 19144510
- Hagmann W et al. (2009) ATP-binding cassette C transporters in human pancreatic carcinoma cell lines. Upregulation in 5-fluorouracil-resistant cells. Pancreatology. PMID 19077464
- Farrell JJ et al. (2009) Human equilibrative nucleoside transporter 1 levels predict response to gemcitabine in patients with pancreatic cancer. Gastroenterology. PMID 18992248
- Wang W et al. (2004) Mechanistic and predictive profiling of 5-Fluorouracil resistance in human cancer cells. Cancer Res. PMID 15548681
- Miwa M et al. (1998) Design of a novel oral fluoropyrimidine carbamate, capecitabine, which generates 5-fluorouracil selectively in tumours by enzymes concentrated in human liver and cancer tissue. Eur J Cancer. PMID 9849491
- Cao D et al. (2002) Uridine phosphorylase (-/-) murine embryonic stem cells clarify the key role of this enzyme in the regulation of the pyrimidine salvage pathway and in the activation of fluoropyrimidines. Cancer Res. PMID 11956089
- Behera RK et al. (2009) Expression profiling of nucleotide metabolism-related genes in human breast cancer cells after treatment with 5-fluorouracil. Cancer Invest. PMID 19219653
- Yuan J et al. (2009) Role of BCRP as a biomarker for predicting resistance to 5-fluorouracil in breast cancer. Cancer Chemother Pharmacol. PMID 18820913